Organism: Avicennia marina
Source: MapMan bin assignment (PLAZA 5.0)

Monofunctional enoyl-CoA hydratase (1):
MSTRG.25290

Monofunctionial hydroxyacyl-CoA dehydrogenase (1):
MSTRG.21785

MapMan bin: Lipid metabolism > lipid degradation > fatty acid degradation > alternative beta-oxidation
Identifier: 5.7.3.3
Parent bin: Lipid metabolism > lipid degradation > fatty acid degradation
Child terms with annotated genes: Lipid metabolism > lipid degradation > fatty acid degradation > alternative beta-oxidation > monofunctional enoyl-CoA hydratase (1); Lipid metabolism > lipid degradation > fatty acid degradation > alternative beta-oxidation > monofunctionial hydroxyacyl-CoA dehydrogenase (1)
